# Vesicle trafficking > post-Golgi trafficking > vesicle tethering > RAB-GTPase membrane association > RAB-GTPase geranylgeranyltransferase (RGT) complex

Organism: Saccharum spontaneum
Source: MapMan bin assignment (PLAZA 5.0)

Vesicle trafficking > post-Golgi trafficking > vesicle tethering > RAB-GTPase membrane association > RAB-GTPase geranylgeranyltransferase (RGT) complex > subunit alpha (3):
- Sspon.03G0024960-3D
- Sspon.08G0003740-1P
- Sspon.08G0003740-1A

Vesicle trafficking > post-Golgi trafficking > vesicle tethering > RAB-GTPase membrane association > RAB-GTPase geranylgeranyltransferase (RGT) complex > subunit beta (2):
- Sspon.06G0001850-1A
- Sspon.06G0001850-2D

Vesicle trafficking > post-Golgi trafficking > vesicle tethering > RAB-GTPase membrane association > RAB-GTPase geranylgeranyltransferase (RGT) complex > accessory subunit (3):
- Sspon.03G0034940-2C
- Sspon.03G0034940-1B
- Sspon.03G0042900-1C

Identifier: 22.3.4.4.1
Parent bin: Vesicle trafficking > post-Golgi trafficking > vesicle tethering > RAB-GTPase membrane association
Child terms with annotated genes: Vesicle trafficking > post-Golgi trafficking > vesicle tethering > RAB-GTPase membrane association > RAB-GTPase geranylgeranyltransferase (RGT) complex > subunit alpha (3); Vesicle trafficking > post-Golgi trafficking > vesicle tethering > RAB-GTPase membrane association > RAB-GTPase geranylgeranyltransferase (RGT) complex > subunit beta (2); Vesicle trafficking > post-Golgi trafficking > vesicle tethering > RAB-GTPase membrane association > RAB-GTPase geranylgeranyltransferase (RGT) complex > accessory subunit (3)
